Oxidative phosphorylation in Rickettsia philipii str. 364D

Class: Energy metabolism. Proteins placed by automatic annotation (unreviewed entries).

Member: cytochrome-c oxidase (EC 7.1.1.9). Genes: RSA_03070 (H6PTJ2)
  4 Fe(II)-[cytochrome c] + O2 + 8 H(+)(in) = 4 Fe(III)-[cytochrome c] + 2 H2O + 4 H(+)(out) [RHEA:11436]
